MapMan bin: Protein biosynthesis > ribosome biogenesis > large ribosomal subunit (LSU) > LSU processome > 60S ribosomal subunit cytoplasmic maturation > ribosome assembly factor (eIF6)
Species: Amborella trichopoda
Database: MapMan bin assignment (PLAZA 5.0)
Identifier: 17.1.2.2.3.8
Parent bin: Protein biosynthesis > ribosome biogenesis > large ribosomal subunit (LSU) > LSU processome > 60S ribosomal subunit cytoplasmic maturation

Genes assigned to this bin (1):
- ATR0693G030
